AGORA2 Corynebacterium bouchesdurhonense DSM 100846: Peptide metabolism
Organism: Corynebacterium bouchesdurhonense DSM 100846
18 reactions and 5 genes.

- L-alanyl-L-aspartate + H2O ⇌ L-alanine + L-aspartate in the cytosol. Hydrolysis of L-alanyl-L-aspartate (EC 3.4.11.23), encoded by (BN4252_RS08865 or BN4252_RS03835) or BN4252_RS04505 or BN4252_RS02830 or BN4252_RS01795.
- L-alanyl-L-glutamine + H2O ⇌ L-alanine + L-glutamine in the cytosol. Hydrolysis of L-alanyl-L-glutamine (EC 3.4.11.23), encoded by (BN4252_RS03835 or BN4252_RS08865) or BN4252_RS04505 or BN4252_RS02830 or BN4252_RS01795.
- L-alanyl-L-glutamate + H2O ⇌ L-alanine + L-glutamate in the cytosol. Hydrolysis of L-alanyl-L-glutamate (EC 3.4.11.23), encoded by (BN4252_RS03835 or BN4252_RS08865) or BN4252_RS04505 or BN4252_RS02830 or BN4252_RS01795.
- L-alanylglycine + H2O ⇌ L-alanine + Glycine in the cytosol. Hydrolysis of L-alanylglycine (EC 3.4.11.23), encoded by (BN4252_RS08865 or BN4252_RS03835) or BN4252_RS04505 or BN4252_RS02830 or BN4252_RS01795.
- L-alanyl-L-histidine + H2O ⇌ L-alanine + L-histidine in the cytosol. Hydrolysis of L-alanyl-L-histidine (EC 3.4.11.23), encoded by (BN4252_RS08865 or BN4252_RS03835) or BN4252_RS04505 or BN4252_RS02830 or BN4252_RS01795.
- L-alanyl-L-leucine + H2O ⇌ L-alanine + L-leucine in the cytosol. Hydrolysis of L-alanyl-L-leucine (EC 3.4.11.23), encoded by (BN4252_RS08865 or BN4252_RS03835) or BN4252_RS04505 or BN4252_RS02830 or BN4252_RS01795.
- L-alanyl-L-threonine + H2O ⇌ L-alanine + L-threonine in the cytosol. Hydrolysis of L-alanyl-L-threonine (EC 3.4.11.23), encoded by (BN4252_RS08865 or BN4252_RS03835) or BN4252_RS04505 or BN4252_RS02830 or BN4252_RS01795.
- H2O + L-methionyl-L-alanine ⇌ L-alanine + L-methionine in the cytosol. Hydrolysis of L-methionyl-L-alanine (EC 3.4.11.23), encoded by (BN4252_RS03835 or BN4252_RS08865) or BN4252_RS04505 or BN4252_RS02830 or BN4252_RS01795.
- Glycyl-L-methionine + H2O ⇌ Glycine + L-methionine in the cytosol. Hydrolysis of Glycyl-L-methionine (EC 3.4.11.23), encoded by (BN4252_RS08865 or BN4252_RS03835) or BN4252_RS04505 or BN4252_RS02830 or BN4252_RS01795.
- Glycyl-L-asparagine + H2O ⇌ L-asparagine + Glycine in the cytosol. Hydrolysis of Glycyl-L-asparagine (EC 3.4.11.23), encoded by (BN4252_RS03835 or BN4252_RS08865) or BN4252_RS04505 or BN4252_RS02830 or BN4252_RS01795.
- Glycyl-L-aspartate + H2O ⇌ L-aspartate + Glycine in the cytosol. Hydrolysis of Glycyl-L-aspartate (EC 3.4.11.23), encoded by (BN4252_RS03835 or BN4252_RS08865) or BN4252_RS04505 or BN4252_RS02830 or BN4252_RS01795.
- Glycyl-L-glutamine + H2O ⇌ L-glutamine + Glycine in the cytosol. Hydrolysis of Glycyl-L-glutamine (EC 3.4.11.23), encoded by (BN4252_RS08865 or BN4252_RS03835) or BN4252_RS04505 or BN4252_RS02830 or BN4252_RS01795.
- Glycyl-L-glutamate + H2O ⇌ L-glutamate + Glycine in the cytosol. Hydrolysis of Glycyl-L-glutamate (EC 3.4.11.23), encoded by (BN4252_RS03835 or BN4252_RS08865) or BN4252_RS04505 or BN4252_RS02830 or BN4252_RS01795.
- Glycylleucine + H2O ⇌ Glycine + L-leucine in the cytosol. Hydrolysis of Glycylleucine (EC 3.4.11.2), encoded by (BN4252_RS03835 or BN4252_RS08865) or BN4252_RS04505 or BN4252_RS02830 or BN4252_RS01795.
- Glycylphenylalanine + H2O ⇌ Glycine + L-phenylalanine in the cytosol. Hydrolysis of Glycylphenylalanine (EC 3.4.11.2), encoded by (BN4252_RS03835 or BN4252_RS08865) or BN4252_RS04505 or BN4252_RS02830 or BN4252_RS01795.
- Glycylproline + H2O ⇌ Glycine + L-proline in the cytosol. Hydrolysis of Prolylglycine (EC 3.4.13.18), encoded by (BN4252_RS03835 or BN4252_RS08865) or BN4252_RS04505 or BN4252_RS02830 or BN4252_RS01795.
- Glycyl-L-tyrosine + H2O ⇌ Glycine + L-tyrosine in the cytosol. Hydrolysis of Glycyl-L-tyrosine (EC 3.4.11.23), encoded by (BN4252_RS03835 or BN4252_RS08865) or BN4252_RS04505 or BN4252_RS02830 or BN4252_RS01795.
- Gly-Cys + H2O → L-cysteine + Glycine in the cytosol. Gly-Cys aminopeptidase, encoded by (BN4252_RS08865 or BN4252_RS03835) or BN4252_RS04505 or BN4252_RS02830 or BN4252_RS01795.

Genes: BN4252_RS08865, BN4252_RS03835, BN4252_RS04505, BN4252_RS02830, BN4252_RS01795